Organism: Mus musculus
Source: Rat Genome Database disease ontology annotations
Evidence codes: ISO sequence orthology

Genes annotated directly (2):
- T (brachyury, T-box transcription factor T): ISO from ClinVar PMID:25741868
- Taf2 (TATA-box binding protein associated factor 2): ISO from OMIM; ISO from ClinVar PMID:18414213

Disease: autosomal recessive intellectual developmental disorder 40
An autosomal recessive intellectual developmental disorder that has material basis in homozygous mutation in the TAF2 gene on chromosome 8q24.
Identifier: DOID:0081205
Synonyms: Mental Retardation, Autosomal Recessive 40; MICROCEPHALY-THIN CORPUS CALLOSUM-INTELLECTUAL DISABILITY SYNDROME; MRT40; NEDFCF; neurodevelopmental disorder with feeding difficulties, thin corpus callosum, and foot deformity; TAF2-RELATED CONDITION
Parent terms: is a autosomal recessive intellectual developmental disorder
